Fatty acid elongation in Ottowia sp. oral taxon 894
Subsystem of KBase model GCF_001262075.1, a genome-scale metabolic model of Ottowia sp. oral taxon 894. It holds 17 reactions and 3 genes.
The model file names no subsystems; reactions are grouped by the subsystem or pathway that their identifiers have in BiGG, VMH, KEGG or MetaCyc, so a group may be only a fragment of its pathway.

reaction | equation | compartment | EC | gene rule | PMID
rxn03239_c0: (S)-3-Hydroxyhexadecanoyl-CoA:NAD+ oxidoreductase | NAD + (S)-3-Hydroxyhexadecanoyl-CoA <-> NADH + H+ + 3-Oxopalmitoyl-CoA | cytosol | 1.1.1.211, 1.1.1.35 | ADJ79_RS11850 | -
rxn02804_c0: myristoyl-CoA:acetylCoA C-myristoyltransferase | Acetyl-CoA + Myristoyl-CoA <-> CoA + 3-Oxopalmitoyl-CoA | cytosol | 2.3.1.155, 2.3.1.16 | ADJ79_RS05430 | -
rxn03248_c0: Hexanoyl-CoA:acetyl-CoA C-acyltransferase | Acetyl-CoA + Hexanoyl-CoA <-> CoA + 3-Oxooctanoyl-CoA | cytosol | 2.3.1.16 | ADJ79_RS05430 | -
rxn03246_c0: (S)-Hydroxyoctanoyl-CoA:NAD+ oxidoreductase | NAD + (S)-Hydroxyoctanoyl-CoA <-> NADH + H+ + 3-Oxooctanoyl-CoA | cytosol | 1.1.1.211, 1.1.1.35 | ADJ79_RS11850 | -
rxn03245_c0: (S)-Hydroxydecanoyl-CoA hydro-lyase | (S)-Hydroxydecanoyl-CoA <-> H2O + (2E)-Decenoyl-CoA | cytosol | 4.2.1.17, 4.2.1.74 | ADJ79_RS06790 | -
rxn02911_c0: (S)-3-Hydroxydodecanoyl-CoA hydro-lyase | (S)-3-Hydroxydodecanoyl-CoA <-> H2O + (2E)-Dodecenoyl-CoA | cytosol | 4.2.1.17, 4.2.1.74 | ADJ79_RS06790 | -
rxn06777_c0: (S)-3-Hydroxytetradecanoyl-CoA:NAD+ oxidoreductase | NAD + (S)-3-Hydroxytetradecanoyl-CoA <-> NADH + H+ + 3-Oxotetradecanoyl-CoA | cytosol | 1.1.1.211, 1.1.1.35 | ADJ79_RS11850 | -
rxn06510_c0: Lauroyl-CoA:acetyl-CoA C-acyltransferase | Acetyl-CoA + Lauroyl-CoA <-> CoA + 3-Oxotetradecanoyl-CoA | cytosol | 2.3.1.16 | ADJ79_RS05430 | -
rxn03240_c0: (S)-3-Hydroxyhexadecanoyl-CoA hydro-lyase | (S)-3-Hydroxyhexadecanoyl-CoA <-> H2O + (2E)-Hexadecenoyl-CoA | cytosol | 4.2.1.17, 4.2.1.74 | ADJ79_RS06790 | -
rxn03244_c0: (S)-Hydroxydecanoyl-CoA:NAD+ oxidoreductase | NAD + (S)-Hydroxydecanoyl-CoA <-> NADH + H+ + 3-Oxodecanoyl-CoA | cytosol | 1.1.1.211, 1.1.1.35 | ADJ79_RS11850 | -
rxn02680_c0: Octanoyl-CoA:acetyl-CoA C-acyltransferase | Acetyl-CoA + Octanoyl-CoA <-> CoA + 3-Oxodecanoyl-CoA | cytosol | 2.3.1.16 | ADJ79_RS05430 | -
rxn03247_c0: (S)-Hydroxyoctanoyl-CoA hydro-lyase | (S)-Hydroxyoctanoyl-CoA <-> H2O + (2E)-Octenoyl-CoA | cytosol | 4.2.1.17, 4.2.1.74 | ADJ79_RS06790 | -
rxn03243_c0: Decanoyl-CoA:acetyl-CoA C-acyltransferase | Acetyl-CoA + Decanoyl-CoA <-> CoA + 3-Oxododecanoyl-CoA | cytosol | 2.3.1.16 | ADJ79_RS05430 | -
rxn03242_c0: (S)-3-Hydroxydodecanoyl-CoA:NAD+ oxidoreductase | NAD + (S)-3-Hydroxydodecanoyl-CoA <-> NADH + H+ + 3-Oxododecanoyl-CoA | cytosol | 1.1.1.211, 1.1.1.35 | ADJ79_RS11850 | -
rxn03249_c0: (S)-Hydroxyhexanoyl-CoA:NAD+ oxidoreductase | NAD + (S)-Hydroxyhexanoyl-CoA <-> NADH + H+ + 3-Oxohexanoyl-CoA | cytosol | 1.1.1.211, 1.1.1.35 | ADJ79_RS11850 | -
rxn00874_c0: butanoyl-CoA:acetyl-CoA C-butanoyltransferase | Acetyl-CoA + Butyryl-CoA <-> CoA + 3-Oxohexanoyl-CoA | cytosol | 2.3.1.16, 2.3.1.9 | ADJ79_RS05430 or ADJ79_RS05430 | -
rxn03241_c0: (S)-3-Hydroxytetradecanoyl-CoA hydro-lyase | (S)-3-Hydroxytetradecanoyl-CoA <-> H2O + (2E)-Tetradecenoyl-CoA | cytosol | 4.2.1.17, 4.2.1.74 | ADJ79_RS06790 | -